Organism: Halostreptopolyspora alba. Proteins placed by automatic annotation (unreviewed entries).

Sub-pathway: 1,4-dihydroxy-2-naphthoate from chorismate
Step 2 of 7: 2-succinyl-5-enolpyruvyl-6-hydroxy-3-cyclohexene-1-carboxylic-acid synthase (EC 2.2.1.9). Genes: menD (EFW17_21025, A0A3N0E2B8)
  isochorismate + 2-oxoglutarate + H(+) = 5-enolpyruvoyl-6-hydroxy-2-succinyl-cyclohex-3-ene-1-carboxylate + CO2 [RHEA:25593]
Step 4 of 7: o-succinylbenzoate synthase (EC 4.2.1.113). Genes: menC (EFW17_21030, A0A3N0E2C4)
  (1R,6R)-6-hydroxy-2-succinyl-cyclohexa-2,4-diene-1-carboxylate = 2-succinylbenzoate + H2O [RHEA:10196]
Step 6 of 7: 1,4-dihydroxy-2-naphthoyl-CoA synthase (EC 4.1.3.36). Genes: menB (EFW17_21035, A0A3N0E2B6)
  2-succinylbenzoyl-CoA + H(+) = 1,4-dihydroxy-2-naphthoyl-CoA + H2O [RHEA:26562]

Not placed at a step:
Other members. Genes: EFW17_20300 (A0A3N0E2N2)

Pathway: 1,4-dihydroxy-2-naphthoate biosynthesis (quinol/quinone metabolism) in Halostreptopolyspora alba.
